Organism: Pedobacter cryotolerans. Proteins placed by automatic annotation (unreviewed entries).

Member: cysteine desulfurase (EC 2.8.1.7). Genes: iscS (FA045_05060, A0A4V5P1G3)
  (sulfur carrier)-H + L-cysteine = (sulfur carrier)-SH + L-alanine [RHEA:43892]

Pathway: iron-sulfur cluster biosynthesis (cofactor biosynthesis) in Pedobacter cryotolerans.
